Riboflavin/FAD biosynthesis in Moritella viscosa

Genome GCA_000953735.1 (Gammaproteobacteria); 7 of 12 orthologous groups present.

- ribA, GTP cyclohydrolase II (COG0807; EC 3.5.4.25): MVIS_0797 (CED58825.1, 350 aa), MVIS_3738 (CED61637.1, 369 aa), MVIS_3947 (CED61836.1, 202 aa)
- RibD1, Diaminohydroxyphosphoribosylaminopyrimidine deaminase (COG0117; EC 3.5.4.26): MVIS_2917 (CED60837.1, 135 aa), MVIS_3740 (CED61639.1, 442 aa)
- RibD2, 5-amino-6-(5-phosphoribosylamino)uracil reductase (COG1985; EC 1.1.1.193): MVIS_3740 (CED61639.1, 442 aa)
- RibB, 3,4-dihydroxy-2-butanone 4-phosphate synthase (COG0108; EC 4.1.99.12): MVIS_1079 (CED59082.1, 217 aa), MVIS_3738 (CED61637.1, 369 aa)
- RibE, 6,7-dimethyl-8-ribityllumazine synthase (COG0054; EC 2.5.1.78): MVIS_3737 (CED61636.1, 161 aa)
- RibC, Riboflavin synthase (COG0307; EC 2.5.1.9): MVIS_2378 (CED60325.1, 201 aa), MVIS_3739 (CED61638.1, 221 aa)
- RibF1, FAD synthase (COG0196; EC 2.7.7.2): MVIS_0469 (CED58499.1, 310 aa)
Not found in this genome: gch3 (COG2429), ArfB (COG1402), RibCA (COG1731), RifK (COG1339), RibL (COG0615)
